Siroheme biosynthesis in Sphingobium boeckii

Class: Porphyrin-containing compound metabolism. Proteins placed by automatic annotation (unreviewed entries).

Sub-pathway: sirohydrochlorin from precorrin-2
Step 1 of 1: precorrin-2 dehydrogenase (EC 1.3.1.76). Genes: FHS49_002605 (A0A7W9AJF9)
  precorrin-2 + NAD(+) = sirohydrochlorin + NADH + 2 H(+) [RHEA:15613]

Not placed at a step:
Other members. Genes: FHS49_001383 (A0A7W9AGQ3), FHS49_001075 (A0A7W9EDG1)
